MapMan bin: Clade-specific metabolism
Species: Oryza sativa ssp. indica
Database: MapMan bin assignment (PLAZA 5.0)
Identifier: 30
Child terms with annotated genes: Clade-specific metabolism > Brassicaceae (11)

Clade-specific metabolism > Brassicaceae (11):
OsR498G0202878000.01, OsR498G0203088200.01, OsR498G0204383500.01, OsR498G0204383700.01, OsR498G0204445200.01, OsR498G0305169100.01, OsR498G0306410000.01, OsR498G0306699300.01, OsR498G0306817500.01, OsR498G0917483900.01, OsR498G0917938400.01
